# Glycine, serine and threonine metabolism - Rossellomorea aquimaris
KEGG pathway raz00260
Organism: Rossellomorea aquimaris (Prokaryotes > Bacteria > Bacilli > Rossellomorea)
Genes are placed on KEGG's reference pathway by orthology. The organism may not use every step.
Class: Metabolism > Amino acid metabolism

Threonine biosynthesis, aspartate => homoserine => threonine (module M00018, complete in this genome):
1) L-Aspartate => 4-Phospho-L-aspartate. ATP + L-Aspartate <=> ADP + 4-Phospho-L-aspartate (R00480, EC 2.7.2.4). Catalysed by aspartate kinase: dapG (U9J35_10150), U9J35_16420, U9J35_19450, U9J35_19515.
2) 4-Phospho-L-aspartate => L-Aspartate 4-semialdehyde. L-Aspartate 4-semialdehyde + Orthophosphate + NADP+ <=> 4-Phospho-L-aspartate + NADPH + H+ (R02291, EC 1.2.1.11). Catalysed by aspartate-semialdehyde dehydrogenase: asd (U9J35_10145).
3) L-Aspartate 4-semialdehyde <=> L-Homoserine. L-Homoserine + NAD+ <=> L-Aspartate 4-semialdehyde + NADH + H+ (R01773, EC 1.1.1.3). Catalysed by homoserine dehydrogenase: U9J35_02435, U9J35_19520. Alternatively: L-Homoserine + NADP+ <=> L-Aspartate 4-semialdehyde + NADPH + H+ (R01775, EC 1.1.1.3). Catalysed by homoserine dehydrogenase: U9J35_02435, U9J35_19520.
4) L-Homoserine => O-Phospho-L-homoserine. ATP + L-Homoserine <=> ADP + O-Phospho-L-homoserine (R01771, EC 2.7.1.39). Catalysed by homoserine kinase: thrB (U9J35_02445).
5) O-Phospho-L-homoserine => L-Threonine. O-Phospho-L-homoserine + H2O <=> L-Threonine + Orthophosphate (R01466, EC 4.2.3.1). Catalysed by threonine synthase: thrC (U9J35_02440).

Serine biosynthesis, glycerate-3P => serine (module M00020, complete in this genome):
1) 3-Phospho-D-glycerate <=> 3-Phosphonooxypyruvate. 3-Phospho-D-glycerate + NAD+ <=> 3-Phosphonooxypyruvate + NADH + H+ (R01513, EC 1.1.1.95). Catalysed by D-3-phosphoglycerate dehydrogenase / 2-oxoglutarate reductase: U9J35_19900.
2) 3-Phosphonooxypyruvate <=> O-Phospho-L-serine. O-Phospho-L-serine + 2-Oxoglutarate <=> 3-Phosphonooxypyruvate + L-Glutamate (R04173, EC 2.6.1.52). Catalysed by phosphoserine aminotransferase: serC (U9J35_19905).
3) O-Phospho-L-serine => L-Serine. O-Phospho-L-serine + H2O <=> L-Serine + Orthophosphate (R00582, EC 3.1.3.3). Catalysed by phosphoserine phosphatase: U9J35_12535.

Glycine cleavage system (module M00621, complete in this genome):
1) Glycine + Lipoylprotein <=> [Protein]-S8-aminomethyldihydrolipoyllysine + CO2 (R03425, EC 1.4.4.2). Catalysed by glycine cleavage system P protein (glycine dehydrogenase) subunit 1: gcvPA (U9J35_15085); glycine cleavage system P protein (glycine dehydrogenase) subunit 2: gcvPB (U9J35_15080).
2) [Protein]-S8-aminomethyldihydrolipoyllysine + Tetrahydrofolate <=> Dihydrolipoylprotein + 5,10-Methylenetetrahydrofolate + Ammonia (R04125, EC 2.1.2.10). Catalysed by glycine cleavage system T protein (aminomethyltransferase): gcvT (U9J35_15090).
3) Dihydrolipoylprotein => Lipoylprotein. Dihydrolipoylprotein + NAD+ <=> Lipoylprotein + NADH + H+ (R03815, EC 1.8.1.4). Catalysed by dihydrolipoyl dehydrogenase: lpdA (U9J35_02355), lpdA (U9J35_09065), lpdA (U9J35_14875).
4) From the substrate of step 2: Glycine + Tetrahydrofolate => Ammonia + 5,10-Methylenetetrahydrofolate. Glycine + Tetrahydrofolate + NAD+ <=> 5,10-Methylenetetrahydrofolate + Ammonia + CO2 + NADH + H+ (R01221, EC 1.4.1.27). Catalysed by glycine cleavage system P protein (glycine dehydrogenase) subunit 1: gcvPA; glycine cleavage system P protein (glycine dehydrogenase) subunit 2: gcvPB; dihydrolipoyl dehydrogenase: lpdA; glycine cleavage system T protein (aminomethyltransferase): gcvT; glycine cleavage system H protein: gcvH (U9J35_19100).

Further reactions:
  L-Aspartate 4-semialdehyde => L-2,4-Diaminobutanoate. L-Glutamate + L-Aspartate 4-semialdehyde <=> 2-Oxoglutarate + L-2,4-Diaminobutanoate (R06977, EC 2.6.1.76). Catalysed by diaminobutyrate-2-oxoglutarate transaminase: U9J35_19480.
  Glycine <=> L-Serine. 5,10-Methylenetetrahydrofolate + Glycine + H2O <=> Tetrahydrofolate + L-Serine (R00945, EC 2.1.2.1). Catalysed by glycine hydroxymethyltransferase: glyA (U9J35_21675).
  L-Serine => Pyruvate. L-Serine <=> Pyruvate + Ammonia (R00220, EC 4.3.1.17, 4.3.1.19). Catalysed by L-serine dehydratase: sdaAB (U9J35_09685), sdaAA (U9J35_09690); threonine dehydratase: ilvA (U9J35_02430).
  L-Cystathionine <=> L-Cysteine. L-Cystathionine + H2O <=> L-Cysteine + Ammonia + 2-Oxobutanoate (R01001, EC 4.4.1.1). Catalysed by cystathionine gamma-lyase / homocysteine desulfhydrase: U9J35_15730.
  L-2,4-Diaminobutanoate => 1,3-Diaminopropane. L-2,4-Diaminobutanoate <=> 1,3-Diaminopropane + CO2 (R07650, EC 4.1.1.86). Catalysed by L-2,4-diaminobutyrate decarboxylase: U9J35_19475.
  L-Threonine <=> Glycine. L-Threonine <=> Glycine + Acetaldehyde (R00751, EC 4.1.2.48). Catalysed by threonine aldolase: U9J35_12685.
  Glycine <=> L-2-Amino-3-oxobutanoic acid. Acetyl-CoA + Glycine <=> CoA + L-2-Amino-3-oxobutanoic acid (R00371, EC 2.3.1.29). Catalysed by glycine C-acetyltransferase: U9J35_22115.
  Aminoacetone => Methylglyoxal. Aminoacetone + H2O + Oxygen <=> Methylglyoxal + Ammonia + Hydrogen peroxide (R02529, EC 1.4.3.4). Catalysed by monoamine oxidase: U9J35_11315.
  Glycine <=> L-Allothreonine. L-Allothreonine <=> Glycine + Acetaldehyde (R06171, EC 4.1.2.48). Catalysed by threonine aldolase: U9J35_12685.
  L-Threonine => 2-Oxobutanoate. L-Threonine <=> 2-Oxobutanoate + Ammonia (R00996, EC 4.3.1.19). Catalysed by threonine dehydratase: ilvA.
  D-Serine <=> Pyruvate. D-Serine <=> Pyruvate + Ammonia (R00221, EC 4.3.1.18). Catalysed by D-serine dehydratase: U9J35_05390.
  L-Serine => Phosphatidylserine. CDP-diacylglycerol + L-Serine <=> CMP + Phosphatidylserine (R01800, EC 2.7.8.8). Catalysed by CDP-diacylglycerol---serine O-phosphatidyltransferase: pssA (U9J35_10920), pssA (U9J35_15705).
  L-Serine => L-Tryptophan. L-Serine + Indoleglycerol phosphate <=> L-Tryptophan + D-Glyceraldehyde 3-phosphate + H2O (R02722, EC 4.2.1.20). Catalysed by tryptophan synthase alpha chain: trpA (U9J35_13270); tryptophan synthase beta chain: trpB (U9J35_13275).
  D-Glycerate => 2-Phospho-D-glycerate. D-Glycerate + ATP <=> 2-Phospho-D-glycerate + ADP (R08572, EC 2.7.1.165). Catalysed by glycerate 2-kinase: U9J35_00170, U9J35_20835.
  2-Phospho-D-glycerate <=> 3-Phospho-D-glycerate (R01518, EC 5.4.2.11, 5.4.2.12). Catalysed by 2,3-bisphosphoglycerate-dependent phosphoglycerate mutase: U9J35_04815, U9J35_07090, U9J35_14735; 2,3-bisphosphoglycerate-independent phosphoglycerate mutase: gpmI (U9J35_19655).

Modules complete in this genome:
  Serine biosynthesis, glycerate-3P => serine (M00020)
  Threonine biosynthesis, aspartate => homoserine => threonine (M00018)
  Glycine cleavage system (M00621)
